Clusters of the STRING functional association network
Organism: Dentipellis fragilis

Mixed, incl. rRNA (cytosine) methyltransferase activity, and PUA domain superfamily: EVG20_g9281 (SAM_MT_RSMB_NOP domain-containing protein); EVG20_g1552 (60S ribosome subunit biogenesis protein NIP7); EVG20_g724 (RRM domain-containing protein); EVG20_g454 (Uncharacterized protein); EVG20_g361 (RNA helicase)
Ribosomal large subunit export from nucleus, and Assembly of large subunit precursor of preribosome: EVG20_g11161 (Ribosome biogenesis protein NOP53); EVG20_g10469 (Nucleolar GTP-binding protein 2); EVG20_g10471 (Brix domain-containing protein); EVG20_g6545 (Nucleolar GTP-binding protein 1); EVG20_g3776 (Uncharacterized protein); EVG20_g3617 (WD_REPEATS_REGION domain-containing protein); SPB1 (AdoMet-dependent rRNA methyltransferase SPB1); EVG20_g1730 (C2H2-type domain-containing protein); EVG20_g663 (Ribosome biogenesis regulatory protein); EVG20_g399 (Protein SDA1); EVG20_g337 (TRASH domain-containing protein)
Mixed, incl. Assembly of large subunit precursor of preribosome, and Ribosomal protein S8e: EVG20_g10469 (Nucleolar GTP-binding protein 2); EVG20_g10471 (Brix domain-containing protein); EVG20_g6545 (Nucleolar GTP-binding protein 1); EVG20_g3776 (Uncharacterized protein); EVG20_g663 (Ribosome biogenesis regulatory protein); EVG20_g337 (TRASH domain-containing protein)
Mixed, incl. Ubiquitin-2 like Rad60 SUMO-like, and Poly(ADP-ribose) polymerase catalytic domain: EVG20_g6849 (Uncharacterized protein); EVG20_g4150 (Uncharacterized protein); EVG20_g1186 (Uncharacterized protein); EVG20_g2036 (Rad60-SLD domain-containing protein); EVG20_g1284 (Uncharacterized protein); EVG20_g859 (Uncharacterized protein); EVG20_g335 (Uncharacterized protein)
Mixed, incl. ATP-dependent RNA helicase DEAD-box, conserved site, and CBF/Mak21 family: EVG20_g10365 (Uncharacterized protein); EVG20_g9794 (RRM domain-containing protein); EVG20_g8855 (Uncharacterized protein); EVG20_g9024 (CBF domain-containing protein); EVG20_g7059 (Uncharacterized protein); EVG20_g5144 (RNA helicase); EVG20_g4055 (Uncharacterized protein); EVG20_g1974 (Uncharacterized protein); EVG20_g1953 (Uncharacterized protein); EVG20_g791 (ATP-dependent RNA helicase DBP10)
Mixed, incl. CBF/Mak21 family, and RNA helicase, DEAD-box type, Q motif: EVG20_g10365 (Uncharacterized protein); EVG20_g9794 (RRM domain-containing protein); EVG20_g9024 (CBF domain-containing protein); EVG20_g4055 (Uncharacterized protein); EVG20_g1953 (Uncharacterized protein)
ATP-dependent RNA helicase DEAD-box, conserved site, and rRNA processing: EVG20_g7562 (Uncharacterized protein); EVG20_g4886 (Uncharacterized protein); EVG20_g4900 (Uncharacterized protein); EVG20_g4536 (Uncharacterized protein); EVG20_g4289 (MI domain-containing protein); EVG20_g3278 (U3 small nucleolar RNA-associated protein 25); EVG20_g3067 (Ribosomal RNA-processing protein 8); EVG20_g3085 (RNA helicase); EVG20_g128 (NUC153 domain-containing protein); EVG20_g624 (Uncharacterized protein); EVG20_g139 (Uncharacterized protein)
ATP-dependent RNA helicase DEAD-box, conserved site, and rRNA processing: EVG20_g7562 (Uncharacterized protein); EVG20_g4886 (Uncharacterized protein); EVG20_g4536 (Uncharacterized protein); EVG20_g3278 (U3 small nucleolar RNA-associated protein 25); EVG20_g624 (Uncharacterized protein); EVG20_g139 (Uncharacterized protein)
Small-subunit processome, and RNA 3-terminal phosphate cyclase: EVG20_g11631 (Uncharacterized protein); EVG20_g10145 (Protein kinase domain-containing protein); EVG20_g10119 (S4 RNA-binding domain-containing protein); EVG20_g10324 (Uncharacterized protein); EVG20_g9534 (Uncharacterized protein); EVG20_g9878 (Uncharacterized protein); EVG20_g9237 (Uncharacterized protein); EVG20_g9347 (Serine/threonine-protein phosphatase); EVG20_g9175 (Ribonucloprotein); EVG20_g9283 (Nop domain-containing protein); EVG20_g9088 (Uncharacterized protein); EVG20_g9211 (Uncharacterized protein); EVG20_g8128 (Uncharacterized protein); EVG20_g7442 (ENDO3c domain-containing protein); EVG20_g7224 (Uncharacterized protein); EVG20_g6438 (Uncharacterized protein); EVG20_g6102 (Uncharacterized protein); EVG20_g5372 (U3 small nucleolar RNA-associated protein 22); EVG20_g4751 (Uncharacterized protein); EVG20_g4948 (Uncharacterized protein); EVG20_g4366 (Uncharacterized protein); EVG20_g3953 (CBF domain-containing protein); EVG20_g3698 (Nop domain-containing protein); EVG20_g3673 (WD_REPEATS_REGION domain-containing protein); EVG20_g3402 (Sas10 domain-containing protein); EVG20_g2853 (NUC173 domain-containing protein); EVG20_g2849 (WD_REPEATS_REGION domain-containing protein); EVG20_g3403 (Uncharacterized protein); EVG20_g2578 (PINc domain-containing protein); EVG20_g2672 (Bms1-type G domain-containing protein); EVG20_g2577 (Uncharacterized protein); EVG20_g2453 (Uncharacterized protein); EVG20_g3037 (Uncharacterized protein); EVG20_g1770 (DRIM domain-containing protein); NAT10 (RNA cytidine acetyltransferase); EVG20_g1958 (Uncharacterized protein); EVG20_g2528 (WD_REPEATS_REGION domain-containing protein); EVG20_g2286 (Uncharacterized protein); EVG20_g2223 (BP28CT domain-containing protein); EVG20_g770 (WD_REPEATS_REGION domain-containing protein); EVG20_g442 (WD_REPEATS_REGION domain-containing protein); EVG20_g258 (WD_REPEATS_REGION domain-containing protein); EVG20_g227 (Uncharacterized protein); EVG20_g710 (Uncharacterized protein); EVG20_g601 (WD_REPEATS_REGION domain-containing protein); EVG20_g365 (WD_REPEATS_REGION domain-containing protein); EVG20_g670 (Uncharacterized protein); EVG20_g245 (Uncharacterized protein); EVG20_g579 (Uncharacterized protein)
Small-subunit processome: EVG20_g11631 (Uncharacterized protein); EVG20_g10145 (Protein kinase domain-containing protein); EVG20_g10119 (S4 RNA-binding domain-containing protein); EVG20_g9878 (Uncharacterized protein); EVG20_g9237 (Uncharacterized protein); EVG20_g9347 (Serine/threonine-protein phosphatase); EVG20_g9175 (Ribonucloprotein); EVG20_g9283 (Nop domain-containing protein); EVG20_g9088 (Uncharacterized protein); EVG20_g9211 (Uncharacterized protein); EVG20_g8128 (Uncharacterized protein); EVG20_g7442 (ENDO3c domain-containing protein); EVG20_g7224 (Uncharacterized protein); EVG20_g6438 (Uncharacterized protein); EVG20_g6102 (Uncharacterized protein); EVG20_g5372 (U3 small nucleolar RNA-associated protein 22); EVG20_g4751 (Uncharacterized protein); EVG20_g4948 (Uncharacterized protein); EVG20_g4366 (Uncharacterized protein); EVG20_g3953 (CBF domain-containing protein); EVG20_g3698 (Nop domain-containing protein); EVG20_g3673 (WD_REPEATS_REGION domain-containing protein); EVG20_g3402 (Sas10 domain-containing protein); EVG20_g2849 (WD_REPEATS_REGION domain-containing protein); EVG20_g3403 (Uncharacterized protein); EVG20_g2578 (PINc domain-containing protein); EVG20_g2672 (Bms1-type G domain-containing protein); EVG20_g2577 (Uncharacterized protein); EVG20_g2453 (Uncharacterized protein); EVG20_g3037 (Uncharacterized protein); EVG20_g1770 (DRIM domain-containing protein); NAT10 (RNA cytidine acetyltransferase); EVG20_g1958 (Uncharacterized protein); EVG20_g2528 (WD_REPEATS_REGION domain-containing protein); EVG20_g2223 (BP28CT domain-containing protein); EVG20_g770 (WD_REPEATS_REGION domain-containing protein); EVG20_g442 (WD_REPEATS_REGION domain-containing protein); EVG20_g258 (WD_REPEATS_REGION domain-containing protein); EVG20_g227 (Uncharacterized protein); EVG20_g710 (Uncharacterized protein); EVG20_g365 (WD_REPEATS_REGION domain-containing protein); EVG20_g670 (Uncharacterized protein); EVG20_g579 (Uncharacterized protein)
Small-subunit processome: EVG20_g11631 (Uncharacterized protein); EVG20_g10119 (S4 RNA-binding domain-containing protein); EVG20_g9237 (Uncharacterized protein); EVG20_g9347 (Serine/threonine-protein phosphatase); EVG20_g9175 (Ribonucloprotein); EVG20_g9283 (Nop domain-containing protein); EVG20_g9211 (Uncharacterized protein); EVG20_g8128 (Uncharacterized protein); EVG20_g7442 (ENDO3c domain-containing protein); EVG20_g7224 (Uncharacterized protein); EVG20_g6438 (Uncharacterized protein); EVG20_g6102 (Uncharacterized protein); EVG20_g5372 (U3 small nucleolar RNA-associated protein 22); EVG20_g4751 (Uncharacterized protein); EVG20_g4948 (Uncharacterized protein); EVG20_g3953 (CBF domain-containing protein); EVG20_g3698 (Nop domain-containing protein); EVG20_g3673 (WD_REPEATS_REGION domain-containing protein); EVG20_g3402 (Sas10 domain-containing protein); EVG20_g2849 (WD_REPEATS_REGION domain-containing protein); EVG20_g2578 (PINc domain-containing protein); EVG20_g2672 (Bms1-type G domain-containing protein); EVG20_g2453 (Uncharacterized protein); EVG20_g3037 (Uncharacterized protein); EVG20_g1770 (DRIM domain-containing protein); NAT10 (RNA cytidine acetyltransferase); EVG20_g1958 (Uncharacterized protein); EVG20_g2528 (WD_REPEATS_REGION domain-containing protein); EVG20_g2223 (BP28CT domain-containing protein); EVG20_g770 (WD_REPEATS_REGION domain-containing protein); EVG20_g442 (WD_REPEATS_REGION domain-containing protein); EVG20_g258 (WD_REPEATS_REGION domain-containing protein); EVG20_g227 (Uncharacterized protein); EVG20_g710 (Uncharacterized protein); EVG20_g365 (WD_REPEATS_REGION domain-containing protein); EVG20_g670 (Uncharacterized protein); EVG20_g579 (Uncharacterized protein)
Small-subunit processome: EVG20_g11631 (Uncharacterized protein); EVG20_g9237 (Uncharacterized protein); EVG20_g9347 (Serine/threonine-protein phosphatase); EVG20_g9211 (Uncharacterized protein); EVG20_g8128 (Uncharacterized protein); EVG20_g7442 (ENDO3c domain-containing protein); EVG20_g7224 (Uncharacterized protein); EVG20_g6438 (Uncharacterized protein); EVG20_g5372 (U3 small nucleolar RNA-associated protein 22); EVG20_g4751 (Uncharacterized protein); EVG20_g4948 (Uncharacterized protein); EVG20_g3953 (CBF domain-containing protein); EVG20_g3673 (WD_REPEATS_REGION domain-containing protein); EVG20_g3402 (Sas10 domain-containing protein); EVG20_g2849 (WD_REPEATS_REGION domain-containing protein); EVG20_g2672 (Bms1-type G domain-containing protein); EVG20_g2453 (Uncharacterized protein); EVG20_g3037 (Uncharacterized protein); EVG20_g1770 (DRIM domain-containing protein); NAT10 (RNA cytidine acetyltransferase); EVG20_g1958 (Uncharacterized protein); EVG20_g2223 (BP28CT domain-containing protein); EVG20_g770 (WD_REPEATS_REGION domain-containing protein); EVG20_g442 (WD_REPEATS_REGION domain-containing protein); EVG20_g258 (WD_REPEATS_REGION domain-containing protein); EVG20_g227 (Uncharacterized protein); EVG20_g710 (Uncharacterized protein); EVG20_g365 (WD_REPEATS_REGION domain-containing protein); EVG20_g670 (Uncharacterized protein); EVG20_g579 (Uncharacterized protein)
Small-subunit processome: EVG20_g11631 (Uncharacterized protein); EVG20_g9237 (Uncharacterized protein); EVG20_g9347 (Serine/threonine-protein phosphatase); EVG20_g9211 (Uncharacterized protein); EVG20_g8128 (Uncharacterized protein); EVG20_g7224 (Uncharacterized protein); EVG20_g6438 (Uncharacterized protein); EVG20_g5372 (U3 small nucleolar RNA-associated protein 22); EVG20_g4751 (Uncharacterized protein); EVG20_g4948 (Uncharacterized protein); EVG20_g3953 (CBF domain-containing protein); EVG20_g3673 (WD_REPEATS_REGION domain-containing protein); EVG20_g3402 (Sas10 domain-containing protein); EVG20_g2849 (WD_REPEATS_REGION domain-containing protein); EVG20_g2453 (Uncharacterized protein); EVG20_g3037 (Uncharacterized protein); EVG20_g1770 (DRIM domain-containing protein); EVG20_g1958 (Uncharacterized protein); EVG20_g2223 (BP28CT domain-containing protein); EVG20_g770 (WD_REPEATS_REGION domain-containing protein); EVG20_g442 (WD_REPEATS_REGION domain-containing protein); EVG20_g258 (WD_REPEATS_REGION domain-containing protein); EVG20_g227 (Uncharacterized protein); EVG20_g365 (WD_REPEATS_REGION domain-containing protein); EVG20_g579 (Uncharacterized protein)
Pwp2p-containing subcomplex of 90S preribosome, and t-UTP complex: EVG20_g9347 (Serine/threonine-protein phosphatase); EVG20_g8128 (Uncharacterized protein); EVG20_g7224 (Uncharacterized protein); EVG20_g4751 (Uncharacterized protein); EVG20_g2849 (WD_REPEATS_REGION domain-containing protein); EVG20_g3037 (Uncharacterized protein); EVG20_g2223 (BP28CT domain-containing protein); EVG20_g770 (WD_REPEATS_REGION domain-containing protein); EVG20_g258 (WD_REPEATS_REGION domain-containing protein); EVG20_g365 (WD_REPEATS_REGION domain-containing protein)
t-UTP complex, and Pwp2p-containing subcomplex of 90S preribosome: EVG20_g7224 (Uncharacterized protein); EVG20_g4751 (Uncharacterized protein); EVG20_g2849 (WD_REPEATS_REGION domain-containing protein); EVG20_g770 (WD_REPEATS_REGION domain-containing protein); EVG20_g365 (WD_REPEATS_REGION domain-containing protein)
Small-subunit processome: EVG20_g11631 (Uncharacterized protein); EVG20_g9237 (Uncharacterized protein); EVG20_g6438 (Uncharacterized protein); EVG20_g3953 (CBF domain-containing protein); EVG20_g3673 (WD_REPEATS_REGION domain-containing protein); EVG20_g3402 (Sas10 domain-containing protein); EVG20_g2453 (Uncharacterized protein); EVG20_g1770 (DRIM domain-containing protein); EVG20_g1958 (Uncharacterized protein); EVG20_g442 (WD_REPEATS_REGION domain-containing protein); EVG20_g227 (Uncharacterized protein); EVG20_g579 (Uncharacterized protein)
Mixed, incl. CBF/Mak21 family, and K homology RNA-binding domain: EVG20_g11631 (Uncharacterized protein); EVG20_g9237 (Uncharacterized protein); EVG20_g3953 (CBF domain-containing protein); EVG20_g442 (WD_REPEATS_REGION domain-containing protein); EVG20_g227 (Uncharacterized protein)
Mixed, incl. NUC153 domain, and RNA acetylation: EVG20_g7442 (ENDO3c domain-containing protein); EVG20_g2672 (Bms1-type G domain-containing protein); NAT10 (RNA cytidine acetyltransferase); EVG20_g710 (Uncharacterized protein); EVG20_g670 (Uncharacterized protein)
Box C/D RNP complex: EVG20_g9175 (Ribonucloprotein); EVG20_g9283 (Nop domain-containing protein); EVG20_g3698 (Nop domain-containing protein); EVG20_g2578 (PINc domain-containing protein); EVG20_g2528 (WD_REPEATS_REGION domain-containing protein)
Nuclear exosome (RNase complex): EVG20_g11368 (Uncharacterized protein); EVG20_g10141 (RNase_PH domain-containing protein); EVG20_g7620 (S1 motif domain-containing protein); EVG20_g6111 (Uncharacterized protein); EVG20_g5260 (RNase_PH domain-containing protein); EVG20_g1827 (Uncharacterized protein); EVG20_g2365 (RNase_PH domain-containing protein); EVG20_g1249 (Uncharacterized protein); EVG20_g320 (RNase_PH domain-containing protein); EVG20_g968 (RNase_PH domain-containing protein); EVG20_g552 (Uncharacterized protein)
Exonucleolytic catabolism of deadenylated mRNA: EVG20_g11368 (Uncharacterized protein); EVG20_g10141 (RNase_PH domain-containing protein); EVG20_g7620 (S1 motif domain-containing protein); EVG20_g6111 (Uncharacterized protein); EVG20_g2365 (RNase_PH domain-containing protein); EVG20_g552 (Uncharacterized protein)
Mixed, incl. GAR domain, and Rap1 Myb domain: EVG20_g8962 (GAR domain-containing protein); EVG20_g6021 (Uncharacterized protein); EVG20_g4362 (MYND-type domain-containing protein); EVG20_g3562 (BRCT domain-containing protein); EVG20_g685 (Uncharacterized protein)
Mixed, incl. Spliceosomal complex disassembly, and R3H domain: EVG20_g7198 (Uncharacterized protein); EVG20_g7196 (Uncharacterized protein); EVG20_g6060 (Uncharacterized protein); EVG20_g4417 (SRP40_C domain-containing protein); EVG20_g4661 (Uncharacterized protein); EVG20_g3704 (G-patch domain-containing protein)
Mixed, incl. Protein-arginine omega-N asymmetric methyltransferase activity, and Box C/D RNA processing: EVG20_g6442 (Uncharacterized protein); EVG20_g6007 (Uncharacterized protein); EVG20_g4209 (Uncharacterized protein); EVG20_g975 (Uncharacterized protein); EVG20_g489 (Methyltransf_25 domain-containing protein)
Ribosomal large subunit binding, and Ras GTPase GNL1-like: EVG20_g7957 (60S ribosomal export protein NMD3); EVG20_g5343 (C2H2-type domain-containing protein); EVG20_g4032 (Uncharacterized protein); EVG20_g3689 (CP-type G domain-containing protein); TIF6 (Eukaryotic translation initiation factor 6)
Mixed, incl. Ribosomal small subunit export from nucleus, and RIO kinase: EVG20_g11320 (Uncharacterized protein); EVG20_g11042 (Uncharacterized protein); EVG20_g10216 (Uncharacterized protein); EVG20_g10682 (Uncharacterized protein); EVG20_g7001 (Protein kinase domain-containing protein); EVG20_g6903 (KH domain-containing protein); EVG20_g1881 (Pkinase_fungal domain-containing protein); EVG20_g2644 (RIO domain-containing protein); EVG20_g2342 (Serine/threonine-protein kinase RIO1); EVG20_g1019 (20S-pre-rRNA D-site endonuclease NOB1); EVG20_g1703 (Pkinase_fungal domain-containing protein); EVG20_g1493 (Uncharacterized protein); EVG20_g1833 (Protein kinase domain-containing protein); EVG20_g1174 (Uncharacterized protein); EVG20_g1369 (Bms1-type G domain-containing protein)
Preribosome, small subunit precursor, and RIO kinase: EVG20_g11320 (Uncharacterized protein); EVG20_g11042 (Uncharacterized protein); EVG20_g7001 (Protein kinase domain-containing protein); EVG20_g6903 (KH domain-containing protein); EVG20_g2644 (RIO domain-containing protein); EVG20_g2342 (Serine/threonine-protein kinase RIO1); EVG20_g1019 (20S-pre-rRNA D-site endonuclease NOB1); EVG20_g1493 (Uncharacterized protein); EVG20_g1174 (Uncharacterized protein); EVG20_g1369 (Bms1-type G domain-containing protein)
Preribosome, small subunit precursor: EVG20_g11320 (Uncharacterized protein); EVG20_g6903 (KH domain-containing protein); EVG20_g1019 (20S-pre-rRNA D-site endonuclease NOB1); EVG20_g1174 (Uncharacterized protein); EVG20_g1369 (Bms1-type G domain-containing protein)
Mixed, incl. Mitochondrial transcription, and Pseudouridine synthase I, TruA: EVG20_g9316 (Uncharacterized protein); EVG20_g5539 (4-hydroxybenzoate polyprenyltransferase, mitochondrial); EVG20_g5107 (HMG box domain-containing protein); EVG20_g4686 (DNA-directed RNA polymerase); EVG20_g2110 (rRNA adenine N(6)-methyltransferase); EVG20_g1169 (Uncharacterized protein)
Mixed, incl. tRNA (m1A) methyltransferase complex, and Pseudouridine synthase I, TruA: EVG20_g6570 (Uncharacterized protein); EVG20_g6537 (FAD-binding FR-type domain-containing protein); EVG20_g2526 (tRNA-dihydrouridine(47) synthase [NAD(P)(+)]); EVG20_g1937 (Uncharacterized protein); EVG20_g1672 (Uncharacterized protein); EVG20_g1474 (tRNA pseudouridine synthase)
Box H/ACA snoRNP assembly, and Pseudouridine synthase II, N-terminal: EVG20_g11176 (CS domain-containing protein); EVG20_g4520 (Uncharacterized protein); EVG20_g3339 (Uncharacterized protein); EVG20_g1687 (PEHE domain-containing protein); EVG20_g1092 (PUA domain-containing protein)
TRAMP complex, and Regulation of cytoplasmic translation: EVG20_g11416 (CCHC-type domain-containing protein); EVG20_g10392 (PAP-associated domain-containing protein); EVG20_g8987 (Uncharacterized protein); EVG20_g8874 (Uncharacterized protein); EVG20_g7606 (Uncharacterized protein); EVG20_g7605 (Uncharacterized protein); EVG20_g7391 (CCHC-type domain-containing protein); EVG20_g6547 (Uncharacterized protein); EVG20_g5589 (Exonuclease domain-containing protein); EVG20_g870 (Uncharacterized protein)
TRAMP complex: EVG20_g11416 (CCHC-type domain-containing protein); EVG20_g10392 (PAP-associated domain-containing protein); EVG20_g7606 (Uncharacterized protein); EVG20_g7605 (Uncharacterized protein); EVG20_g6547 (Uncharacterized protein)
Mixed, incl. Domain of unknown function DUF6534, and Short chain dehydrogenase: EVG20_g11388 (Uncharacterized protein); EVG20_g10189 (Uncharacterized protein); EVG20_g10054 (Uncharacterized protein); EVG20_g9230 (Uncharacterized protein); EVG20_g7189 (BTB domain-containing protein); EVG20_g3288 (Uncharacterized protein)
Mixed, incl. tRNA wobble uridine modification, and Protein insertion into ER membrane: EVG20_g10881 (Zn(2)-C6 fungal-type domain-containing protein); EVG20_g10753 (Uncharacterized protein); EVG20_g10849 (Uncharacterized protein); EVG20_g10442 (Uncharacterized protein); NCS6 (Cytoplasmic tRNA 2-thiolation protein 1); EVG20_g9141 (Uncharacterized protein); EVG20_g8873 (Uncharacterized protein); GET1 (Protein GET1); EVG20_g8870 (Uncharacterized protein); GET3 (ATPase GET3); EVG20_g8242 (WD_REPEATS_REGION domain-containing protein); EVG20_g8143 (Uncharacterized protein); EVG20_g8007 (Copper-fist domain-containing protein); EVG20_g7693 (Uncharacterized protein); EVG20_g7115 (Uncharacterized protein); EVG20_g6772 (Zn(2)-C6 fungal-type domain-containing protein); EVG20_g6662 (Protein kinase domain-containing protein); EVG20_g6137 (Uncharacterized protein); EVG20_g6395 (Uncharacterized protein); EVG20_g6324 (Uncharacterized protein); EVG20_g5751 (Elongator complex protein 3); EVG20_g6031 (Uncharacterized protein); EVG20_g5460 (Uncharacterized protein); EVG20_g4654 (Zn(2)-C6 fungal-type domain-containing protein); EVG20_g3464 (Uncharacterized protein); EVG20_g2425 (FHA domain-containing protein); EVG20_g3056 (tRNA_int_endo domain-containing protein); EVG20_g2724 (Uncharacterized protein); EVG20_g2857 (Uncharacterized protein); EVG20_g1880 (TPR_REGION domain-containing protein); EVG20_g2983 (Uncharacterized protein); EVG20_g2126 (Uncharacterized protein); EVG20_g2340 (Zn(2)-C6 fungal-type domain-containing protein); EVG20_g2319 (ULP_PROTEASE domain-containing protein); EVG20_g1913 (TGc domain-containing protein); NCS2 (Cytoplasmic tRNA 2-thiolation protein 2); EVG20_g1338 (Putative_PNPOx domain-containing protein); EVG20_g1925 (Uncharacterized protein); EVG20_g2177 (Uncharacterized protein); EVG20_g920 (Uncharacterized protein); EVG20_g495 (Uncharacterized protein); EVG20_g1704 (Uncharacterized protein); EVG20_g596 (Uncharacterized protein); EVG20_g330 (DPBB_1 domain-containing protein); EVG20_g1081 (Ipi1_N domain-containing protein); EVG20_g584 (Uncharacterized protein); EVG20_g420 (VWFA domain-containing protein); EVG20_g1080 (DPBB_1 domain-containing protein); EVG20_g419 (Midasin)
Mixed, incl. Protein insertion into ER membrane, and Regulation of ribosomal subunit export from nucleus: EVG20_g10881 (Zn(2)-C6 fungal-type domain-containing protein); EVG20_g10753 (Uncharacterized protein); EVG20_g10849 (Uncharacterized protein); GET1 (Protein GET1); GET3 (ATPase GET3); EVG20_g8242 (WD_REPEATS_REGION domain-containing protein); EVG20_g8143 (Uncharacterized protein); EVG20_g8007 (Copper-fist domain-containing protein); EVG20_g7693 (Uncharacterized protein); EVG20_g7115 (Uncharacterized protein); EVG20_g6772 (Zn(2)-C6 fungal-type domain-containing protein); EVG20_g6137 (Uncharacterized protein); EVG20_g6395 (Uncharacterized protein); EVG20_g6324 (Uncharacterized protein); EVG20_g5460 (Uncharacterized protein); EVG20_g4654 (Zn(2)-C6 fungal-type domain-containing protein); EVG20_g3464 (Uncharacterized protein); EVG20_g2425 (FHA domain-containing protein); EVG20_g3056 (tRNA_int_endo domain-containing protein); EVG20_g2857 (Uncharacterized protein); EVG20_g1880 (TPR_REGION domain-containing protein); EVG20_g2340 (Zn(2)-C6 fungal-type domain-containing protein); EVG20_g2319 (ULP_PROTEASE domain-containing protein); EVG20_g1913 (TGc domain-containing protein); EVG20_g1338 (Putative_PNPOx domain-containing protein); EVG20_g2177 (Uncharacterized protein); EVG20_g920 (Uncharacterized protein); EVG20_g1704 (Uncharacterized protein); EVG20_g1081 (Ipi1_N domain-containing protein); EVG20_g584 (Uncharacterized protein); EVG20_g420 (VWFA domain-containing protein); EVG20_g419 (Midasin)
Mixed, incl. Regulation of ribosomal subunit export from nucleus, and Phenylalanine, tyrosine and tryptophan biosynthesis: EVG20_g10881 (Zn(2)-C6 fungal-type domain-containing protein); EVG20_g10753 (Uncharacterized protein); EVG20_g10849 (Uncharacterized protein); EVG20_g8242 (WD_REPEATS_REGION domain-containing protein); EVG20_g8143 (Uncharacterized protein); EVG20_g8007 (Copper-fist domain-containing protein); EVG20_g7693 (Uncharacterized protein); EVG20_g6137 (Uncharacterized protein); EVG20_g6324 (Uncharacterized protein); EVG20_g4654 (Zn(2)-C6 fungal-type domain-containing protein); EVG20_g3464 (Uncharacterized protein); EVG20_g2425 (FHA domain-containing protein); EVG20_g3056 (tRNA_int_endo domain-containing protein); EVG20_g2857 (Uncharacterized protein); EVG20_g2340 (Zn(2)-C6 fungal-type domain-containing protein); EVG20_g2319 (ULP_PROTEASE domain-containing protein); EVG20_g1913 (TGc domain-containing protein); EVG20_g1338 (Putative_PNPOx domain-containing protein); EVG20_g1704 (Uncharacterized protein); EVG20_g1081 (Ipi1_N domain-containing protein); EVG20_g584 (Uncharacterized protein); EVG20_g420 (VWFA domain-containing protein); EVG20_g419 (Midasin)
